ABC transporters - Williamsoniiplasma luminosum
KEGG pathway elj02010
Organism: Williamsoniiplasma luminosum (Prokaryotes > Bacteria > Mycoplasmatota > Williamsoniiplasma)
Derived from the reference map by orthology, which does not show that the pathway is active here.
Class: Environmental Information Processing > Membrane transport

[Interactions and regulation (reference wiring, genes placed by orthology)]
  Orthophosphate is linked to the complex of pstB + pstA + pstS (relation type not given).
  Spermidine/Putrescine is linked to the complex of potA + potB + potC (relation type not given).
  Maltose/Maltodextrin is linked to ugpC (relation type not given).
  Galactose oligosaccharide/Cyclomaltodextrin/Maltodextrin is linked to ugpC (relation type not given).
  Melibiose/Raffinose/Isomaltotriose is linked to ugpC (relation type not given).
  Mannitol/D-Sorbitol is linked to ugpC (relation type not given).
  Sucrose/Maltose/alpha,alpha-Trehalose is linked to ugpC (relation type not given).
  Oligopeptide is linked to the complex of oppF + oppD + oppC + oppB + oppA (relation type not given).
  Cellobiose is linked to ugpC (relation type not given).
  alpha-1,5-L-Arabinobiose/alpha-1,5-L-Arabinotriose/alpha-1,5-L-Arabinotetraose is linked to ugpC (relation type not given).
  Chitobiose is linked to ugpC (relation type not given).
  D-Glucose/D-Mannose is linked to ugpC (relation type not given).
  Adenosine/Inosine/Uridine is linked to the complex of ELUMI_v1c05440 [bmpA]/ELUMI_v1c05450 [bmpA] + ELUMI_v1c05480 [nupC] + ELUMI_v1c05460 [nupA] + ELUMI_v1c05470 [nupB] (relation type not given).
  Biotin is linked to the complex of cbiQ + cbiO (relation type not given).

[Genes]
  potC (ELUMI_v1c08720): spermidine/putrescine ABC transporter permease [K11070]
  potB (ELUMI_v1c08730): spermidine/putrescine ABC transporter permease [K11071]
  potA (ELUMI_v1c08740): spermidine/putrescine ABC transporter ATP-binding protein [K11072; EC 7.6.2.11]
  ugpC (ELUMI_v1c02010): sn-glycerol-3-phosphate ABC transporter ATP-binding protein [K10112; EC 7.5.2.-]
  ELUMI_v1c05440: ribose/galactose ABC transporter substrate-binding protein [K07335]
  ELUMI_v1c05450: ribose/galactose ABC transporter substrate-binding protein [K07335]
  ELUMI_v1c05470: ribose/galactose ABC transporter permease [K23535]
  ELUMI_v1c05480: ribose/galactose ABC transporter permease [K23536]
  ELUMI_v1c05460: ribose/galactose ABC transporter ATP-binding protein [K23537]
  pstS (ELUMI_v1c03650): phosphate ABC transporter substrate-binding protein [K02040]
  pstA (ELUMI_v1c03660): phosphate ABC transporter permease [K02037, K02038]
  pstB (ELUMI_v1c03670): phosphate ABC transporter ATP-binding protein [K02036; EC 7.3.2.1]
  oppA (ELUMI_v1c07670): oligopeptide ABC transporter substrate-binding protein [K15580]
  oppB (ELUMI_v1c07710): oligopeptide ABC transporter permease [K15581]
  oppC (ELUMI_v1c07700): oligopeptide ABC transporter permease [K15582]
  oppD (ELUMI_v1c07690): oligopeptide ABC transporter ATP-binding protein [K15583]
  oppF (ELUMI_v1c07680): oligopeptide ABC transporter ATP-binding protein [K10823]
  cbiQ (ELUMI_v1c03100): cobalt ABC transporter permease [K16785]
  cbiO (ELUMI_v1c03080): cobalt ABC transporter ATP-binding subunit [K16786; EC 7.-.-.-]
  cbiO (ELUMI_v1c03090): cobalt ABC transporter ATP-binding subunit [K16787; EC 7.-.-.-]
